# Penicillin and cephalosporin biosynthesis - Actinomadura sp. WMMB 499
KEGG pathway actw00311
Organism: Actinomadura sp. WMMB 499 (Prokaryotes > Bacteria > Actinomycetota > Actinomadura)
Derived from the reference map by orthology, which does not show that the pathway is active here.
Class: Metabolism > Biosynthesis of other secondary metabolites

Reactions:
Penicillin => Penicilloic acid. Penicillin + H2O <=> Penicilloic acid (R06363, EC 3.5.2.6). Catalysed by beta-lactamase class A: bla (F7P10_27250), F7P10_29710, bla (F7P10_29725).
